# Pentose and glucuronate interconversions - Paracoccus mutanolyticus
KEGG pathway pmut00040
Organism: Paracoccus mutanolyticus (Prokaryotes > Bacteria > Alphaproteobacteria > Paracoccus)
Derived from the reference map by orthology, which does not show that the pathway is active here.
Only part of this genome's gene assignments is listed here.
Class: Metabolism > Carbohydrate metabolism

[Reactions]
* UDP-glucose <=> UDP-glucuronate. UDP-glucose + H2O + 2 NAD+ <=> UDP-glucuronate + 2 NADH + 2 H+ (R00286, EC 1.1.1.22). Catalysed by UDPglucose 6-dehydrogenase: DPM13_08170.
* D-Xylulose <=> D-Xylulose 5-phosphate. ATP + D-Xylulose <=> ADP + D-Xylulose 5-phosphate (R01639, EC 2.7.1.17). Catalysed by xylulokinase: xylB (DPM13_07315).
* D-Glucose 1-phosphate => UDP-glucose. UTP + D-Glucose 1-phosphate <=> Diphosphate + UDP-glucose (R00289, EC 2.7.7.9). Catalysed by UTP--glucose-1-phosphate uridylyltransferase: DPM13_10530.
* D-Fructuronate <=> D-Mannonate. D-Mannonate + NAD+ <=> D-Fructuronate + NADH + H+ (R02454, EC 1.1.1.57). Catalysed by fructuronate reductase: DPM13_14630.
* D-Mannonate <=> 2-Dehydro-3-deoxy-D-gluconate. D-Mannonate <=> 2-Dehydro-3-deoxy-D-gluconate + H2O (R05606, EC 4.2.1.8). Catalysed by mannonate dehydratase: uxuA (DPM13_14625).
* D-Tagaturonate => D-Altronate. D-Altronate + NAD+ <=> D-Tagaturonate + NADH + H+ (R02555, EC 1.1.1.58). Catalysed by tagaturonate reductase: DPM13_14635.
* D-Xylonate <=> 2-Dehydro-3-deoxy-D-xylonate. D-Xylonate <=> 2-Dehydro-3-deoxy-D-xylonate + H2O (R02429, EC 4.2.1.82). Catalysed by xylonate dehydratase: DPM13_08300.
* D-Ribulose 5-phosphate <=> D-Xylulose 5-phosphate (R01529, EC 5.1.3.1). Catalysed by ribulose-phosphate 3-epimerase: DPM13_10160.
* D-Ribulose <=> D-Ribulose 5-phosphate. ATP + D-Ribulose <=> ADP + D-Ribulose 5-phosphate (R01526, EC 2.7.1.47). Catalysed by D-ribulokinase: DPM13_07285.
